Organism: Lapillicoccus jejuensis. Proteins placed by automatic annotation (unreviewed entries).

Sub-pathway: XMP from IMP
Step 1 of 1: IMP dehydrogenase (EC 1.1.1.205). Genes: guaB (FB458_2436, A0A542E1W4)
  IMP + NAD(+) + H2O = XMP + NADH + H(+) [RHEA:11708]

Pathway: XMP biosynthesis via de novo pathway (purine metabolism) in Lapillicoccus jejuensis.
